Protein lipoylation via endogenous pathway in Pedobacter paludis

Class: Protein modification. Proteins placed by automatic annotation (unreviewed entries).

Sub-pathway: protein N(6)-(lipoyl)lysine from octanoyl-[acyl-carrier-protein]
Step 1 of 2: lipoyl(octanoyl) transferase (EC 2.3.1.181). Genes: lipB (DF947_05105, A0A317F4R3)
  octanoyl-[ACP] + L-lysyl-[protein] = N(6)-octanoyl-L-lysyl-[protein] + holo-[ACP] + H(+) [RHEA:17665]
Step 2 of 2: lipoyl synthase (EC 2.8.1.8). Genes: lipA (DF947_08900, A0A317EYI1)
  [[Fe-S] cluster scaffold protein carrying a second [4Fe-4S](2+) cluster] + N(6)-octanoyl-L-lysyl-[protein] + 2 oxidized [2Fe-2S]-[ferredoxin] + 2 S-adenosyl-L-methionine + 4 H(+) = [[Fe-S] cluster scaffold protein] + N(6)-[(R)-dihydrolipoyl]-L-lysyl-[protein] + 4 Fe(3+) + 2 hydrogen sulfide + 2 5'-deoxyadenosine + 2 L-methionine + 2 reduced [2Fe-2S]-[ferredoxin] [RHEA:16585]
